Organism: Chlamydomonas reinhardtii
Source: MapMan bin assignment (PLAZA 5.0)

Genes assigned to this bin (1):
- CHLRE_13g563850v5 (uncharacterized protein)

MapMan bin: RNA processing > ribonuclease activities > protein-only ribonuclease (RNase P)
Identifier: 16.6.2
Parent bin: RNA processing > ribonuclease activities
